Organism: Henriciella barbarensis. Proteins placed by automatic annotation (unreviewed entries).

Sub-pathway: 5-aminolevulinate from glycine
Step 1 of 1: 5-aminolevulinate synthase (EC 2.3.1.37). Genes: hemA (D1224_00700, A0A399R4H6)
  succinyl-CoA + glycine + H(+) = 5-aminolevulinate + CO2 + CoA [RHEA:12921]

Sub-pathway: coproporphyrinogen-III from 5-aminolevulinate
Step 1 of 4: porphobilinogen synthase (EC 4.2.1.24). Genes: D1224_16025 (A0A399QSH0)
  2 5-aminolevulinate = porphobilinogen + 2 H2O + H(+) [RHEA:24064]
Step 2 of 4: hydroxymethylbilane synthase (EC 2.5.1.61). Genes: hemC (D1224_06810, A0A399R0F7)
  4 porphobilinogen + H2O = hydroxymethylbilane + 4 NH4(+) [RHEA:13185]
Step 4 of 4: uroporphyrinogen decarboxylase (EC 4.1.1.37). Genes: hemE (D1224_07640, A0A399R014)
  uroporphyrinogen III + 4 H(+) = coproporphyrinogen III + 4 CO2 [RHEA:19865]

Sub-pathway: protoporphyrinogen-IX from coproporphyrinogen-III (AdoMet route)
Step 1 of 1: coproporphyrinogen dehydrogenase (EC 1.3.98.3). Genes: hemN (D1224_10325, A0A399QZM0)
  coproporphyrinogen III + 2 S-adenosyl-L-methionine = protoporphyrinogen IX + 2 5'-deoxyadenosine + 2 L-methionine + 2 CO2 [RHEA:15425]

Sub-pathway: protoporphyrin-IX from protoporphyrinogen-IX
Step 1 of 1. Genes: D1224_07635 (A0A399R1J6)
  protoporphyrinogen IX + 3 A = protoporphyrin IX + 3 AH2 [RHEA:62000]

Pathway: protoporphyrin-IX biosynthesis (porphyrin-containing compound metabolism) in Henriciella barbarensis.
